A KEGG organism pathway
Organism: Tupaia chinensis (Chinese tree shrew) (Eukaryotes > Animals > Mammals > Scandentia)
Genes are placed on KEGG's reference pathway by orthology. The organism may not use every step.

[Interactions and regulation (reference wiring, genes placed by orthology)]
- TLR9 activates MYD88.
- TLR2/TLR4 activates MYD88.
- HGF activates MET.
- ITGAL/ITGB2/102497567 [ITGB2] binds ICAM1.
- CD40LG binds CD40.

[Genes]
- TNF (102497973): tumor necrosis factor [K03156]
- CD40 (102489413): CD40 molecule [K03160]
- CD40LG (102488619): CD40 ligand [K03161]
- CR1 (102486522): complement C3b\/C4b receptor 1 (Knops blood group) [K04011]
- 106736063: complement receptor type 1-like [K04011]
- IL1B (102475138): interleukin 1 beta [K04519]
- LRP1 (102485213): LDL receptor related protein 1 [K04550]
- COMP (102476294): cartilage oligomeric matrix protein [K04659]
- THBS4 (102485527): thrombospondin 4 [K04659]
- Mucin-1 (102489246): thrombospondin-3 [K04659]
- THBS2 (102502758): thrombospondin 2 [K04659]
- IFNG (102470542): interferon gamma [K04687]
- MYD88 (102499350): myeloid differentiation primary response 88 [K04729]
- MET (102485847): MET proto-oncogene, receptor tyrosine kinase [K05099; EC 2.7.10.1]
- 102490996: interleukin 6 [K05405]
- IL6 (102496137): interleukin-6 [K05405]
- 106733357: interleukin 6 [K05405]
- 106733358: interleukin 6 [K05405]
- 106733575: interleukin 6 [K05405]
- 106733746: interleukin 6 [K05405]
- 106734037: interleukin 6 [K05405]
- 106734038: interleukin 6 [K05405]
- 106734039: interleukin 6 [K05405]
- IL12A (102493627): interleukin 12A [K05406]
- CSF3 (102493161): colony stimulating factor 3 [K05423]
- IL10 (102484682): interleukin 10 [K05443]
- HGF (102483689): hepatocyte growth factor [K05460]
- IL18 (102488248): interleukin 18 [K05482]
- ITGAL (102469543): integrin subunit alpha L [K05718]
- SDC1 (102496982): syndecan 1 [K06257]
- CD36 (102480145): CD36 molecule [K06259]
- 102497567: integrin beta-2-like [K06464]
- ITGB2 (102501274): integrin beta-2 [K06464]
- PECAM1 (102470538): platelet and endothelial cell adhesion molecule 1 [K06471]
- ICAM1 (102497624): intercellular adhesion molecule 1 [K06490]
- SELP (102477560): selectin P [K06496]
- CD81 (102499655): CD81 molecule [K06508]
- VCAM1 (102492852): vascular cell adhesion molecule 1 [K06527]
- KLRB1 (102499519): killer cell lectin-like receptor subfamily B [K06543]
- ACKR1 (102493406): atypical chemokine receptor 1 [K06574]
- GYPA (106734000): glycophorin A [K06575]
- GYPC (102492300): glycophorin C [K06576]
- KLRK1 (102494546): killer cell lectin-like receptor subfamily K member 1 [K06728]
- CXCL8 (102471344): C-X-C motif chemokine ligand 8 [K10030]
- TLR2 (102482498): toll like receptor 2 [K10159]
- TLR4 (102501464): toll like receptor 4 [K10160]
- TLR9 (102500591): toll like receptor 9 [K10161]
- 102468690: T cell receptor alpha chain V region [K10784]
- 102478258: T cell receptor alpha chain V region [K10784]
- 102498024: T cell receptor alpha chain V region [K10784]
- 102481630: T-cell receptor beta chain V region [K10785]
- 102483735: T-cell receptor beta chain V region [K10785]
- 102485402: T-cell receptor beta chain V region [K10785]
- 102486266: T-cell receptor beta chain V region [K10785]
- TGFB1 (102488524): transforming growth factor beta 1 [K13375]
- TGFB2 (102500482): transforming growth factor beta 2 [K13376]
- TGFB3 (102497029): transforming growth factor beta 3 [K13377]
- 102471209: hemoglobin subunit alpha [K13822]
- HBB (102468891): hemoglobin subunit beta [K13823]
- SDC2 (102499120): syndecan 2 [K16336]
- THBS1 (102497602): thrombospondin 1 [K16857]
- 102500006: killer cell lectin-like receptor subfamily A [K23459]

This pathway is Malaria - Tupaia chinensis (Chinese tree shrew).
KEGG pathway tup05144
Class: Human Diseases > Infectious disease: parasitic
